# Nudt1
Organism: Mus musculus (translated from human by orthology)
Evidence: text mining, prediction, high-throughput screens or automatic expansion of pathway diagrams; not curated as such by hand
Identifier: P53368
Protein name: Oxidized purine nucleoside triphosphate hydrolase

Text-mined or predicted regulation:
- Transcription factors without a cited paper, each regulates transcription of Nudt1: Ctcf, Egr1 [ENCODE-distal, PAZAR, DoRothEA confidence D]; E2f1, E2f6, Irf1, Max, Nanog, Rad21, Sp1, Tfap2c, Zbtb7a [ENCODE-distal]; Gabpa [ENCODE-proximal]; Mitf [PAZAR, DoRothEA confidence D]